EMBL GEMs Alloscardovia criceti DSM 17774: genome-scale metabolic model of Alloscardovia criceti DSM 17774
Built automatically with CarveMe from the RefSeq genome (Machado et al. 2018, PMID 30192979).

The model has 867 reactions, 683 metabolites and 408 genes. Metabolites by compartment: cytosol 483, extracellular space 113, periplasm 87.
The model file names no subsystems; reactions are grouped by the subsystem or pathway that their identifiers have in BiGG, VMH, KEGG or MetaCyc, so a group may be only a fragment of its pathway.

Subsystems (reactions, genes):
- Exchange and demand reactions: 113, 0
- Transport: 79, 62
- Nucleotide Salvage Pathway: 55, 31
- Transport, Inner Membrane: 52, 30
- Cofactor and Prosthetic Group Biosynthesis: 49, 32
- Alternate Carbon Metabolism: 47, 39
- Cell Envelope Biosynthesis: 46, 23
- Transport, Outer Membrane Porin: 35, 1
- Transport, extracellular: 29, 12
- Purine and Pyrimidine Biosynthesis: 23, 23
- Inorganic Ion Transport and Metabolism: 21, 8
- Glycerophospholipid metabolism: 18, 3
- Methionine Metabolism: 17, 10
- Glycolysis / Gluconeogenesis: 17, 23
- Arginine and proline metabolism: 16, 12
- Valine, leucine, and isoleucine metabolism: 15, 10
- Tyrosine, Tryptophan, and Phenylalanine Metabolism: 15, 13
- Threonine and Lysine Metabolism: 12, 13
- Histidine metabolism: 10, 9
- Reactions with no subsystem: 10, 8
- Pyruvate metabolism: 9, 8
- Folate Metabolism: 9, 5
- Membrane Lipid Metabolism: 8, 2
- Glycine and Serine Metabolism: 8, 11
- Pentose phosphate pathway: 8, 7
- Oxidative Phosphorylation: 7, 7
- Citric Acid Cycle: 6, 6
- Alanine and Aspartate Metabolism: 6, 6
- Carbohydrates and related molecules: 6, 4
- Sterol Biosynthesis: 6, 3
- 4 hydroxyphenylacetate catabolism: 5, 3
- Amino acids and related molecules: 5, 2
- Tyrosine metabolism: 4, 2
- Cysteine Metabolism: 4, 5
- Polyprenyl Metabolism: 4, 1
- Anaplerotic Reactions: 4, 4
- Butanoate metabolism: 3, 2
- Murein Recycling: 3, 0
- Methylglyoxal Metabolism: 3, 7
- Fatty Acid Metabolism: 3, 0
- Glutamate metabolism: 3, 4
- Mannan Metabolism: 3, 1
- Murein Biosynthesis: 3, 4
- Nucleotide Metabolism: 2, 2
- Sulfur metabolism: 2, 0
- Starch and sucrose metabolism: 2, 5
- Aromatic Compound degradation: 2, 0
- Purine metabolism: 2, 0
- Folate biosynthesis: 2, 1
- Fatty acid activation: 2, 2
- Transport, Outer Membrane: 2, 0
- Galactose metabolism: 2, 2
- Glucan Metabolism: 2, 2
- Glycine, serine, alanine, and threonine metabolism: 2, 2
- Biomass and maintenance functions: 2, 2
- Amino Acid Metabolism: 2, 2
- TCA cycle: 2, 3
- Gluconeogenesis: 2, 0
- Xylan Metabolism: 2, 2
- Benzoate degradation: 1, 1
- Aminosugars metabolism: 1, 1
- Carbohydrate Metabolism: 1, 0
- Nucleotides: 1, 1
- Purine metabolism (De novo): 1, 2
- IMP Biosynthesis: 1, 0
- Glycerolipid metabolism: 1, 2
- Redox Metabolism: 1, 2
- Glycine, serine and threonine metabolism: 1, 0
- Cellulose Metabolism: 1, 0
- Other Amino Acid Metabolism: 1, 1
- Alternate Carbon and Nitrogen source, Amines and Polyamines Metabolism: 1, 1
- Pyrimidine metabolism: 1, 1
- Phenylacetyl-CoA pathway: 1, 0
- Phosphate and sulfur: 1, 0
- Membrane bioenergetics: 1, 1
- Glyoxylate Metabolism: 1, 1
- Nitrogen metabolism: 1, 1
- Central Metabolism: 1, 1
- Laminarine Metabolism: 1, 2
- ATP-driven transport: 1, 1
- Inositol phosphate metabolism: 1, 1
- Inositol Metabolism: 1, 0
- NAD Metabolism: 1, 1
- Nicotinate and nicotinamide metabolism: 1, 1
- Phenylalanine metabolism: 1, 0
- Respiration: 1, 1
- CoA Biosynthesis: 1, 0
- Nucleotides and nucleic acids: 1, 1
- Starch metabolism: 1, 1
- Raffinose Metabolism: 1, 1
- Alternate Carbon source: 1, 1
- Glycogen and sucrose metabolism: 1, 0
- Oxidoreduction of electron transfer metabolites: 1, 0
- Thiamine metabolism: 1, 1
- Tryptophan metabolism: 1, 2

Biomass reaction Biomass reaction: 0.000215957 10-Formyltetrahydrofolate + 0.497466 L-Alanine + 0.000215957 S-Adenosyl-L-methionine + 0.286451 L-Arginine + 0.233442 L-Asparagine + 0.233442 L-Aspartate + 52.4155 ATP + 0.00504062 Calcium + 0.00504062 Chloride + 0.000557809 Coenzyme A + 9.68419e-05 Co2+ + 0.129292 CTP + 0.000686609 Cu2+ + 0.0886878 L-Cysteine + 0.0253397 DATP + 0.0261638 DCTP + 0.0261638 DGTP + 0.0253397 DTTP + 0.000215957 Flavin adenine dinucleotide oxidized + 0.00650293 Fe2+ + 0.00756142 Fe3+ + 0.254849 L-Glutamine + 0.254849 L-Glutamate + 0.59329 Glycine + 0.208303 GTP + 47.0666 H2O + 0.0917461 L-Histidine + 0.281354 L-Isoleucine + 0.189029 Potassium + 0.436303 L-Leucine + 0.332324 L-Lysine + 0.148832 L-Methionine + 0.00840103 Magnesium + 0.000215957 5,10-Methylenetetrahydrofolate + 0.000669178 Mn2+ + 9.68419e-05 Menaquinol 8 + 0.00177318 Nicotinamide adenine dinucleotide + 0.000432883 Nicotinamide adenine dinucleotide phosphate + 0.179414 L-Phenylalanine + 0.214074 L-Proline + 0.000215957 Pyridoxal 5'-phosphate + 0.000215957 Riboflavin + 0.208977 L-Serine + 0.004201 Sulfate + 0.000215957 5,6,7,8-Tetrahydrofolate + 0.000215957 Thiamine diphosphate + 0.245675 L-Threonine + 0.0550478 L-Tryptophan + 0.133541 L-Tyrosine + 0.0968419 Undecaprenyl-diphospho-N-acetylmuramoyl-(N-acetylglucosamine)-L-ala-D-glu-meso-2,6-diaminopimeloyl-D-ala-D-ala + 0.139553 UTP + 0.409798 L-Valine + 0.000330231 Zinc => 52.2462 ADP + 52.2462 H+ + 52.242 Phosphate + 0.749462 Diphosphate